EMBL GEMs Kibdelosporangium aridum DSM 43828: Lipids
Organism: Kibdelosporangium aridum DSM 43828
6 reactions and 7 genes.
The model file names no subsystems; reactions are grouped by the subsystem or pathway that their identifiers have in BiGG, VMH, KEGG or MetaCyc, so a group may be only a fragment of its pathway.

1. Acetyl CoA C acyltransferase  decanoyl CoA (ACACT5r_1), EC 2.3.1.16
   Acetyl-CoA + Decanoyl CoA <-> 3-Oxododecanoyl-CoA + Coenzyme A  (cytosol)
   Genes: WP_033385134.1

2. Acetyl CoA C acyltransferase  dodecanoyl CoA (ACACT6r_1)
   Acetyl-CoA + Dodecanoyl CoA n C120CoA <-> 3-Oxotetradecanoyl-CoA + Coenzyme A  (cytosol)
   Genes: WP_033385134.1

3. Acyl CoA dehydrogenase  2 methylbutnoyl CoA (ACOAD20), EC 1.3.99.2
   O2 + 2 2-Methylbutanoyl-CoA -> 2 H2O + 2 Trans-2-Methylbut-2-enoyl-CoA  (cytosol)
   Genes: WP_084424465.1 or WP_084425833.1

4. Acyl CoA dehydrogenase  decanoyl CoA (ACOAD4_1), EC 1.1.1, 1.3.99.3
   Nicotinamide adenine dinucleotide + Decanoyl CoA <-> Trans-Dec-2-enoyl-CoA + H+ + Nicotinamide adenine dinucleotide - reduced  (cytosol)
   Genes: WP_033384818.1 or WP_084425976.1

5. Acyl CoA dehydrogenase  dodecanoyl CoA (ACOAD5_1)
   Nicotinamide adenine dinucleotide + Dodecanoyl CoA n C120CoA <-> H+ + Nicotinamide adenine dinucleotide - reduced + Trans Dodec 2 enoyl CoA  (cytosol)
   Genes: WP_033384818.1 or WP_084425976.1

6. B-ketoacyl synthetase (n-C14:0) (KAS2), EC 2.3.1.41
   Acetyl-CoA + 17 H+ + 6 Malonyl-CoA + 12 Nicotinamide adenine dinucleotide phosphate - reduced -> 6 CO2 + 7 Coenzyme A + 5 H2O + 12 Nicotinamide adenine dinucleotide phosphate + Tetradecanoate (n-C14:0)  (cytosol)
   Genes: WP_084425505.1 and WP_084433242.1